Organism: Solanum tuberosum
Source: PotatoCyc table of 20230103 (computationally predicted pathway/genome database)

Reaction steps:
1. glycerone phosphate + NAD(P)H + H+ => sn-glycerol 3-phosphate + NAD(P)+ (EC 1.1.1.94)
   no enzyme is linked to this step in the database
2. an acyl-[acyl-carrier protein] + sn-glycerol 3-phosphate => a 2-lysophosphatidate + a soluble [acyl-carrier protein] (EC 2.3.1.15)
   enzyme: acyl-acp:sn-glycerol-3-phosphate 1-O-acyltransferase, encoded by Soltu.DM.01G051690, Soltu.DM.01G051700, Soltu.DM.02G032230, Soltu.DM.04G001150, Soltu.DM.04G007640, Soltu.DM.05G023060, Soltu.DM.07G022050, Soltu.DM.08G022270, Soltu.DM.08G029070, Soltu.DM.09G000490, Soltu.DM.10G023070, Soltu.DM.10G023080, Soltu.DM.10G023110, Soltu.DM.10G023120, Soltu.DM.10G023130, Soltu.DM.10G023140
3. a 2-lysophosphatidate + an acyl-[acyl-carrier protein] => a phosphatidate + a soluble [acyl-carrier protein] (EC 2.3.1.51)
   no enzyme is linked to this step in the database
4. CTP + a phosphatidate + H+ => a CDP-diacylglycerol + diphosphate (EC 2.7.7.41)
   enzyme: CTP:phosphatidate cytidyltransferase, encoded by Soltu.DM.01G031580, Soltu.DM.02G021650, Soltu.DM.03G000490, Soltu.DM.07G026650, Soltu.DM.09G025740
5. a CDP-diacylglycerol + sn-glycerol 3-phosphate => CMP + a phosphatidylglycerophosphate + H+ (EC 2.7.8.5)
   enzyme: phosphatidylglycerophosphate synthase, encoded by Soltu.DM.04G006120
6. a phosphatidylglycerophosphate + H2O => a phosphatidylglycerol + phosphate (EC 3.1.3.27)
   enzyme: phosphatidylglycerophosphatase, encoded by Soltu.DM.07G021980, Soltu.DM.12G028720

Genes (24): Soltu.DM.01G051690, Soltu.DM.01G051700, Soltu.DM.02G032230, Soltu.DM.04G001150, Soltu.DM.04G007640, Soltu.DM.05G023060, Soltu.DM.07G022050, Soltu.DM.08G022270, Soltu.DM.08G029070, Soltu.DM.09G000490, Soltu.DM.10G023070, Soltu.DM.10G023080, Soltu.DM.10G023110, Soltu.DM.10G023120, Soltu.DM.10G023130, Soltu.DM.10G023140, Soltu.DM.01G031580, Soltu.DM.02G021650, Soltu.DM.03G000490, Soltu.DM.07G026650, Soltu.DM.09G025740, Soltu.DM.04G006120, Soltu.DM.07G021980, Soltu.DM.12G028720

This is the pathway phosphatidylglycerol biosynthesis I (plastidic)

Identifier: PWY4FS-7
Pathway class: Phosphatidylglycerol Biosynthesis
Sub-pathways: CDP-diacylglycerol biosynthesis II
Evidence in the reference record: computational

Summary (from the reference record of this pathway):
This pathway occurs in the plastid. Plastid envelop and thylakoid membranes are predominated by glycolipids. Phosphatidylglycerol is the the only phospholipid found in chloroplast thylakoids, and is critical for the structural and functional integrity of the thylakoid membranes. In this pathway, phosphatidylglycerol is assembled de novo from the newly synthesized fatty acids (acyl-ACPs) within the plastid. It is also referred as the prokaryotic pathway. In Arabidopsis, this pathway accounts for about 85% of phosphatidylglycerol in the plastid.
